Organism: Klebsiella pneumoniae subsp. ozaenae. Proteins placed by automatic annotation (unreviewed entries).

Member: 4-hydroxybenzoate polyprenyltransferase (EC 2.5.1.39). Genes: ubiA_1 (NCTC5050_03517, A0A378AWU2)
  all-trans-octaprenyl diphosphate + 4-hydroxybenzoate = 4-hydroxy-3-(all-trans-octaprenyl)benzoate + diphosphate [RHEA:27782]
Member: 2-methoxy-6-polyprenyl-1,4-benzoquinol methylase (EC 2.1.1.201); demethylmenaquinone methyltransferase (EC 2.1.1.163). Genes: ubiE (NCTC5050_02859, A0A378ATB5)
  a 2-methoxy-6-(all-trans-polyprenyl)benzene-1,4-diol + S-adenosyl-L-methionine = a 5-methoxy-2-methyl-3-(all-trans-polyprenyl)benzene-1,4-diol + S-adenosyl-L-homocysteine + H(+) [RHEA:28286]
  a 2-demethylmenaquinol + S-adenosyl-L-methionine = a menaquinol + S-adenosyl-L-homocysteine + H(+) [RHEA:42640]
Member: 4-hydroxy-3-polyprenylbenzoate decarboxylase (EC 4.1.1.98). Genes: ubiD (NCTC5050_02851, A0A378AQL5)
  a 4-hydroxy-3-(all-trans-polyprenyl)benzoate + H(+) = a 2-(all-trans-polyprenyl)phenol + CO2 [RHEA:41680]
Member: 3-demethylubiquinol 3-O-methyltransferase (EC 2.1.1.64); 2-polyprenyl-6-hydroxyphenol methylase (EC 2.1.1.222). Genes: ubiG (NCTC5050_01516, A0A378A1L7)
  a 3-demethylubiquinol + S-adenosyl-L-methionine = a ubiquinol + S-adenosyl-L-homocysteine + H(+) [RHEA:44380]
  a 3-(all-trans-polyprenyl)benzene-1,2-diol + S-adenosyl-L-methionine = a 2-methoxy-6-(all-trans-polyprenyl)phenol + S-adenosyl-L-homocysteine + H(+) [RHEA:31411]
Other members. Genes: yqiC (NCTC5050_00359, A0A377Z231), ubiH (NCTC5050_00588, A0A377Z423), ubiF_1 (NCTC5050_00589, A0A377Z6W2), ubiT (NCTC5050_02388, A0A378AGN0), yhbV (NCTC5050_02390, A0A378AGY5), yhbU_2 (NCTC5050_02389, A0A378AIZ6), ubiJ (NCTC5050_02858, A0A378AQV4), ubiB (NCTC5050_02857, A0A378ARL4), ubiF_2 (NCTC5050_05766, A0A378BVG5)

Pathway: ubiquinone biosynthesis (cofactor biosynthesis) in Klebsiella pneumoniae subsp. ozaenae.
